Organism: Rattus norvegicus (translated from human by orthology)
Evidence: text mining, prediction, high-throughput screens or automatic expansion of pathway diagrams; not curated as such by hand

Text-mined or predicted regulation:
1. Transcription factors without a cited paper, each regulates transcription of [this gene product]: A0A8I5ZMQ8, A6KC47, E2f4, Egr1, Fos, Hnf4a, Tfap2c [PAZAR, DoRothEA confidence D]; Atf3, Jund, Max, Nr3c1, Sin3a [ENCODE-proximal]; Ets1 [ENCODE-proximal, PAZAR, DoRothEA confidence D]; Rara [ReMap, DoRothEA confidence D]

Target: Rnf166
Identifier: Q6J1I7
Protein name: E3 ubiquitin-protein ligase RNF166